# Chlorocyclohexane and chlorobenzene degradation - Cryobacterium arcticum
KEGG pathway cart00361
Organism: Cryobacterium arcticum (Prokaryotes > Bacteria > Actinomycetota > Cryobacterium)
Derived from the reference map by orthology, which does not show that the pathway is active here.
Class: Metabolism > Xenobiotics biodegradation and metabolism

Reactions
- 2,5-Dichloro-carboxymethylenebut-2-en-4-olide => 2,5-Dichloro-4-oxohex-2-enedioate. 2,5-Dichloro-carboxymethylenebut-2-en-4-olide + H2O <=> 2,5-Dichloro-4-oxohex-2-enedioate (R06835, EC 3.1.1.45). Catalysed by carboxymethylenebutenolidase: PA27867_3061.
- cis-2-Chloro-4-carboxymethylenebut-2-en-1,4-olide => 2-Chloromaleylacetate. cis-2-Chloro-4-carboxymethylenebut-2-en-1,4-olide + H2O <=> 2-Chloromaleylacetate (R05511, EC 3.1.1.45). Catalysed by carboxymethylenebutenolidase: PA27867_3061.
- trans-4-Carboxymethylenebut-2-en-4-olide => 2-Maleylacetate. trans-4-Carboxymethylenebut-2-en-4-olide + H2O <=> 2-Maleylacetate (R06838, EC 3.1.1.45). Catalysed by carboxymethylenebutenolidase: PA27867_3061.
- cis-4-Carboxymethylenebut-2-en-4-olide => 2-Maleylacetate. cis-4-Carboxymethylenebut-2-en-4-olide + H2O <=> 2-Maleylacetate (R03893, EC 3.1.1.45). Catalysed by carboxymethylenebutenolidase: PA27867_3061.
- Protoanemonin => cis-Acetylacrylate. Protoanemonin + H2O <=> cis-Acetylacrylate (R05510, EC 3.1.1.45). Catalysed by carboxymethylenebutenolidase: PA27867_3061.
- 4-Chlorocatechol => 5-Chloro-2-hydroxymuconic semialdehyde. 4-Chlorocatechol + Oxygen <=> 5-Chloro-2-hydroxymuconic semialdehyde (R05406, EC 1.13.11.2). Catalysed by catechol 2,3-dioxygenase: PA27867_3221, PA27867_3465.
- 2,3,5-Trichlorodienelactone => 2,3,5-Trichloromaleylacetate. 2,3,5-Trichlorodienelactone + H2O <=> 2,3,5-Trichloromaleylacetate (R09136, EC 3.1.1.45). Catalysed by carboxymethylenebutenolidase: PA27867_3061.
